DNA replication in Seongchinamella unica

Class: Genetic information processing. Proteins placed by automatic annotation (unreviewed entries).

Member: ribonucleoside-diphosphate reductase (EC 1.17.4.1). Genes: E2F43_13090 (A0A4R5LPR4), E2F43_13095 (A0A4R5LPS7)
  a 2'-deoxyribonucleoside 5'-diphosphate + [thioredoxin]-disulfide + H2O = a ribonucleoside 5'-diphosphate + [thioredoxin]-dithiol [RHEA:23252]
